Predicted complex GLYATL1-TRMT1
Organism: Homo sapiens
Complex Portal accession: CPX-10970

Components:
1. GLYATL1 (Glycine N-acyltransferase-like protein 1, UniProt Q969I3)
2. TRMT1 (tRNA (guanine(26)-N(2))-dimethyltransferase, UniProt Q9NXH9)

hu.MAP: huMAP3_03248.1
Evidence: machine learning method evidence used in automatic assertion (ECO:0008004)